Cytoskeleton organisation > nuclear dynamics > nuclear shape determination > CRWN-interacting protein (KAKU4)
Punica granatum, MapMan bin assignment (PLAZA 5.0)

Identifier: 20.4.3.2
Parent bin: Cytoskeleton organisation > nuclear dynamics > nuclear shape determination

Genes assigned to this bin (1):
- PGR044G2675
